Glycine and Serine Metabolism in Brevibacillus thermoruber 423
Subsystem of EMBL GEMs Brevibacillus thermoruber 423, a genome-scale metabolic model of Brevibacillus thermoruber 423. It holds 10 reactions and 13 genes.
The model file names no subsystems; reactions are grouped by the subsystem or pathway that their identifiers have in BiGG, VMH, KEGG or MetaCyc, so a group may be only a fragment of its pathway.

- L-Alanine + Glyoxylate <=> Glycine + Pyruvate in the cytosol. Alanine glyoxylate aminotransferase  irreversible (EC 2.6.1.44), encoded by WP_029099559.1.
- L-Serine + 5,6,7,8-Tetrahydrofolate <=> Glycine + H2O + 5,10-Methylenetetrahydrofolate in the cytosol. Glycine hydroxymethyltransferase, reversible (EC 2.1.2.1), encoded by WP_029100385.1.
- Acetyl-CoA + Glycine <=> L-2-Amino-3-oxobutanoate + CoA in the cytosol. Glycine C-acetyltransferase (EC 2.3.1.37), encoded by WP_029099725.1 or WP_029100378.1.
- NADP+ + D-Serine <=> 2-Aminomalonate semialdehyde + H+ + NADPH in the cytosol. D-serine dehydrogenase, encoded by WP_029098727.1.
- NADP+ + L-Serine <=> 2-Aminomalonate semialdehyde + H+ + NADPH in the cytosol. L-serine dehydrogenase (EC 1.1.1.276), encoded by WP_029098727.1.
- ATP + (R)-Glycerate => D-Glycerate 2-phosphate + ADP + H+ in the cytosol. Glycerate kinase (EC 2.7.1.31), encoded by WP_029100925.1.
- 3-Phospho-D-glycerate + NAD+ => 3-Phosphohydroxypyruvate + H+ + NADH in the cytosol. Phosphoglycerate dehydrogenase (EC 1.1.1.95), encoded by WP_029098871.1 or WP_029099558.1.
- 3-Phosphohydroxypyruvate + L-Glutamate => 2-Oxoglutarate + O-Phospho-L-serine in the cytosol. Phosphoserine transaminase (EC 2.6.1.52), no gene assigned.
- H2O + O2 + Sarcosine => Formaldehyde + Glycine + Hydrogen peroxide in the cytosol. Sarcosine oxidase (EC 1.5.3.1), encoded by WP_029100690.1 or WP_029100720.1 or WP_051188202.1.
- L-Serine => Ammonium + Pyruvate in the cytosol. L-serine deaminase (EC 4.3.1.19), encoded by WP_029100075.1 and WP_029100076.1.

Genes: WP_029099559.1, WP_029098727.1, WP_029100385.1, WP_029099725.1, WP_029100378.1, WP_029100925.1, WP_029098871.1, WP_029099558.1, WP_029100690.1, WP_029100720.1, WP_051188202.1, WP_029100075.1, WP_029100076.1